Tetrahydrofolate interconversion in Phytoactinopolyspora mesophila

Class: One-carbon metabolism. Proteins placed by automatic annotation (unreviewed entries).

Member: glycine hydroxymethyltransferase (EC 2.1.2.1). Genes: glyA (F7O44_03160, A0A7K3LZ24)
  (6R)-5,10-methylene-5,6,7,8-tetrahydrofolate + glycine + H2O = (6S)-5,6,7,8-tetrahydrofolate + L-serine [RHEA:15481]
Member: methylenetetrahydrofolate reductase (NADH) (EC 1.5.1.54); methylenetetrahydrofolate reductase [NAD(P)H] (EC 1.5.1.20). Genes: F7O44_04235 (A0A7K3LZ26), metF (F7O44_04565, A0A7K3LZ79), F7O44_05090 (A0A7K3LZJ4)
  (6S)-5-methyl-5,6,7,8-tetrahydrofolate + NAD(+) = (6R)-5,10-methylene-5,6,7,8-tetrahydrofolate + NADH + H(+) [RHEA:19821]
Member: formate--tetrahydrofolate ligase (EC 6.3.4.3). Genes: fhs (F7O44_04240, A0A7K3LZP3)
  (6S)-5,6,7,8-tetrahydrofolate + formate + ATP = (6R)-10-formyltetrahydrofolate + ADP + phosphate [RHEA:20221]
Member: methenyltetrahydrofolate cyclohydrolase (EC 3.5.4.9); methylenetetrahydrofolate dehydrogenase (NADP(+)) (EC 1.5.1.5). Genes: folD (F7O44_15475, A0A7K3M576)
  (6R)-5,10-methenyltetrahydrofolate + H2O = (6R)-10-formyltetrahydrofolate + H(+) [RHEA:23700]
  (6R)-5,10-methylene-5,6,7,8-tetrahydrofolate + NADP(+) = (6R)-5,10-methenyltetrahydrofolate + NADPH [RHEA:22812]
